MapMan bin: Carbohydrate metabolism > starch metabolism > degradation > sugar translocation > glucose transporter (GlcT)
Species: Anthoceros agrestis
Database: MapMan bin assignment (PLAZA 5.0)
Identifier: 3.2.3.4.2
Parent bin: Carbohydrate metabolism > starch metabolism > degradation > sugar translocation

Genes assigned to this bin (1):
- AagrBONN_evm.TU.Sc2ySwM_368.2297
